L-homocysteine biosynthesis in Microlunatus flavus

Class: Amino-acid biosynthesis. Proteins placed by automatic annotation (unreviewed entries).

Sub-pathway: L-homocysteine from S-adenosyl-L-homocysteine
Step 1 of 1: adenosylhomocysteinase (EC 3.13.2.1). Genes: ahcY (SAMN05421756_102227, A0A1H9CIX3)
  S-adenosyl-L-homocysteine + H2O = L-homocysteine + adenosine [RHEA:21708]
